Tryptophan metabolism in Corynebacterium efficiens YS 314
Subsystem of AGORA2 Corynebacterium efficiens YS 314, a genome-scale metabolic model of Corynebacterium efficiens YS 314, version 2.01. It holds 9 reactions and 12 genes.

- 2 Acetyl-CoA <=> Acetoacetyl-CoA + CoA in the cytosol. Acetyl Coenzyme A C-Acetyltransferase (EC 2.3.1.9), encoded by (CE_RS03780 or CE_RS11365) or (CE_RS03780 or CE_RS12710 or CE_RS01875). Rhea 21039; KEGG R00238; MetaNetX MNXR95194.
- chorismate + L-glutamine => anthranilate + L-glutamate + H+ + Pyruvate in the cytosol. anthranilate synthase (EC 4.1.3.27), encoded by CE_RS14145 and CE_RS14140. MetaNetX MNXR32743.
- anthranilate + 5-Phospho-alpha-D-ribose 1-diphosphate => Diphosphate + N-(5-Phospho-D-ribosyl)anthranilate in the cytosol. anthranilate phosphoribosyltransferase (EC 2.4.2.18), encoded by CE_RS14150. MetaNetX MNXR68365.
- N-(5-Phospho-D-ribosyl)anthranilate <=> 1-(2-Carboxyphenylamino)-1-deoxy-D-ribulose 5-phosphate in the cytosol. phosphoribosylanthranilate isomerase (EC 5.3.1.24), encoded by CE_RS14155. MetaNetX MNXR4422.
- 1-(2-Carboxyphenylamino)-1-deoxy-D-ribulose 5-phosphate + H+ => C-(3-Indolyl)-glycerol 3-phosphate + CO2 + H2O in the cytosol. indole-3-glycerol-phosphate synthase (EC 4.1.1.48), encoded by CE_RS09895 or CE_RS14155. MetaNetX MNXR3091.
- C-(3-Indolyl)-glycerol 3-phosphate + L-serine => Glyceraldehyde 3-phosphate + H2O + L-tryptophan in the cytosol. tryptophan synthase (indoleglycerol phosphate) (EC 4.2.1.20), encoded by (CE_RS14195 or CE_RS14160) and CE_RS14165. MetaNetX MNXR7565.
- C-(3-Indolyl)-glycerol 3-phosphate <=> Glyceraldehyde 3-phosphate + Indole in the cytosol. (1S,2R)-1-C-(indol-3-yl)glycerol 3-phosphate (EC 4.2.1.20), encoded by (CE_RS14195 or CE_RS14160) and CE_RS14165. MetaNetX MNXR9546.
- Indole + L-serine => H2O + L-tryptophan in the cytosol. tryptophan synthase (indole) (EC 4.2.1.122, 4.2.1.20), encoded by (CE_RS14195 or CE_RS14160) and CE_RS14165.
- chorismate + Ammonium => anthranilate + H2O + H+ + Pyruvate in the cytosol. anthranilate synthase 2 (EC 4.1.3.27), encoded by CE_RS14140 and CE_RS14145. MetaNetX MNXR81688.

Genes: CE_RS03780, CE_RS11365, CE_RS12710, CE_RS01875, CE_RS14150, CE_RS14145, CE_RS14140, CE_RS09895, CE_RS14155, CE_RS14195, CE_RS14160, CE_RS14165